L-cysteine biosynthesis in Lentisphaera araneosa HTCC2155

Class: Amino-acid biosynthesis. Proteins placed by automatic annotation (unreviewed entries).

Sub-pathway: L-cysteine from L-serine
Step 1 of 2: serine O-acetyltransferase (EC 2.3.1.30). Genes: LNTAR_20318 (A6DKY6)
  L-serine + acetyl-CoA = O-acetyl-L-serine + CoA [RHEA:24560]
Step 2 of 2: cysteine synthase (EC 2.5.1.47). Genes: LNTAR_13672 (A6DGY6)
  O-acetyl-L-serine + hydrogen sulfide = L-cysteine + acetate [RHEA:14829]
